UMP biosynthesis via salvage pathway in Knoellia remsis

Class: Pyrimidine metabolism. Proteins placed by automatic annotation (unreviewed entries).

Sub-pathway: UMP from uracil
Step 1 of 1: uracil phosphoribosyltransferase (EC 2.4.2.9). Genes: upp (BCF74_1289, A0A2T0U656)
  UMP + diphosphate = 5-phospho-alpha-D-ribose 1-diphosphate + uracil [RHEA:13017]
